Pathway: Selenocompound metabolism - Shewanella xiamenensis
KEGG pathway sxm00450
Organism: Shewanella xiamenensis (Prokaryotes > Bacteria > other Gammaproteobacteria > Shewanella)
Projected from a reference pathway through KEGG orthologs, so not all of it need apply to this organism.
Class: Metabolism > Metabolism of other amino acids

Reactions
  L-Selenocysteine => L-Alanine + Hydrogen selenide. L-Selenocysteine + Reduced acceptor <=> Hydrogen selenide + L-Alanine + Acceptor (R03599, EC 4.4.1.16). Catalysed by cysteine desulfurase / selenocysteine lyase: MKD32_04255.
  Hydrogen selenide => Selenophosphoric acid. ATP + Hydrogen selenide + H2O <=> AMP + Selenophosphoric acid + Orthophosphate (R03595, EC 2.7.9.3). Catalysed by selenide, water dikinase: selD (MKD32_00925).
  L-Seryl-tRNA(Sec) + Selenophosphoric acid => L-Selenocysteinyl-tRNA(Sec). L-Seryl-tRNA(Sec) + Selenophosphoric acid <=> L-Selenocysteinyl-tRNA(Sec) + Orthophosphate (R08219, EC 2.9.1.1). Catalysed by L-seryl-tRNA(Ser) seleniumtransferase: selA (MKD32_00560).
  Selenate => Adenylyl selenate. ATP + Selenate <=> Diphosphate + Adenylyl selenate (R04929, EC 2.7.7.4). Catalysed by sulfate adenylyltransferase subunit 1: cysN (MKD32_04535); sulfate adenylyltransferase subunit 2: cysD (MKD32_04530).
  L-Selenocysteine => L-Selenocystathionine. O-Phosphorylhomoserine + L-Selenocysteine <=> L-Selenocystathionine + Orthophosphate (R04944, EC 2.5.1.48). Catalysed by cystathionine gamma-synthase: metB (MKD32_03145).
  L-Selenocystathionine => Selenohomocysteine. L-Selenocystathionine + H2O <=> Selenohomocysteine + Ammonia + Pyruvate (R04941, EC 4.4.1.13). Catalysed by cysteine-S-conjugate beta-lyase: MKD32_11310.
  Selenohomocysteine => L-Selenomethionine. Selenohomocysteine + 5-Methyltetrahydropteroyltri-L-glutamate <=> L-Selenomethionine + Tetrahydropteroyltri-L-glutamate (R09365, EC 2.1.1.13, 2.1.1.14). Catalysed by 5-methyltetrahydrofolate--homocysteine methyltransferase: metH (MKD32_16370); 5-methyltetrahydropteroyltriglutamate--homocysteine methyltransferase: metE (MKD32_17230).
  L-Selenomethionine => Methaneselenol. L-Selenomethionine + H2O <=> Methaneselenol + Ammonia + 2-Oxobutanoate (R04770, EC 4.4.1.11). Catalysed by methionine-gamma-lyase: megL (MKD32_12885).
  L-Selenocysteine => L-Selenocystathionine. O-Succinyl-L-homoserine + L-Selenocysteine <=> L-Selenocystathionine + Succinate (R04946, EC 2.5.1.48). Catalysed by cystathionine gamma-synthase: metB.
  Selenite => Hydrogen selenide. Hydrogen selenide + 3 NADP+ + 3 H2O <=> Selenite + 3 NADPH + 5 H+ (R03596, EC 1.8.1.9). Catalysed by thioredoxin reductase (NADPH): trxB (MKD32_10560).
  Methylselenic acid => Methaneselenol. 2 NADPH + 2 H+ + Methylselenic acid <=> 2 NADP+ + 2 H2O + Methaneselenol (R09372, EC 1.8.1.9). Catalysed by thioredoxin reductase (NADPH): trxB.
